Organism: Gordonia otitidis NBRC 100426. Proteins placed by automatic annotation (unreviewed entries).

Sub-pathway: isopentenyl diphosphate from 1-deoxy-D-xylulose 5-phosphate
Step 1 of 6: 1-deoxy-D-xylulose-5-phosphate reductoisomerase (EC 1.1.1.267). Genes: dxr (GOOTI_100_00080, H5TLC8)
  2-C-methyl-D-erythritol 4-phosphate + NADP(+) = 1-deoxy-D-xylulose 5-phosphate + NADPH + H(+) [RHEA:13717]
Step 2 of 6: 2-C-methyl-D-erythritol 4-phosphate cytidylyltransferase (EC 2.7.7.60). Genes: ispD (GOOTI_170_00350, H5TQ10)
  2-C-methyl-D-erythritol 4-phosphate + CTP + H(+) = 4-CDP-2-C-methyl-D-erythritol + diphosphate [RHEA:13429]
Step 3 of 6: 4-(cytidine 5'-diphospho)-2-C-methyl-D-erythritol kinase (EC 2.7.1.148). Genes: ispE (GOOTI_145_00130, H5TNY6)
  4-CDP-2-C-methyl-D-erythritol + ATP = 4-CDP-2-C-methyl-D-erythritol 2-phosphate + ADP + H(+) [RHEA:18437]
Step 4 of 6: 2-C-methyl-D-erythritol 2,4-cyclodiphosphate synthase (EC 4.6.1.12). Genes: ispF (GOOTI_170_00340, H5TQ09)
  4-CDP-2-C-methyl-D-erythritol 2-phosphate = 2-C-methyl-D-erythritol 2,4-cyclic diphosphate + CMP [RHEA:23864]
Step 5 of 6: (E)-4-hydroxy-3-methylbut-2-enyl-diphosphate synthase (flavodoxin) (EC 1.17.7.3). Genes: ispG (GOOTI_100_00060, H5TLC6)
  (2E)-4-hydroxy-3-methylbut-2-enyl diphosphate + oxidized [flavodoxin] + H2O + 2 H(+) = 2-C-methyl-D-erythritol 2,4-cyclic diphosphate + reduced [flavodoxin] [RHEA:43604]
Step 6 of 6: 4-hydroxy-3-methylbut-2-enyl diphosphate reductase (EC 1.17.7.4). Genes: ispH (GOOTI_152_00280, H5TP71)
  isopentenyl diphosphate + 2 oxidized [2Fe-2S]-[ferredoxin] + H2O = (2E)-4-hydroxy-3-methylbut-2-enyl diphosphate + 2 reduced [2Fe-2S]-[ferredoxin] + 2 H(+) [RHEA:24488]
  dimethylallyl diphosphate + 2 oxidized [2Fe-2S]-[ferredoxin] + H2O = (2E)-4-hydroxy-3-methylbut-2-enyl diphosphate + 2 reduced [2Fe-2S]-[ferredoxin] + 2 H(+) [RHEA:24825]

Pathway: isopentenyl diphosphate biosynthesis via DXP pathway (isoprenoid biosynthesis) in Gordonia otitidis NBRC 100426.
